Clusters of the STRING functional association network
Organism: Nematostella vectensis
Each line gives the genes, then the name.

v1g200094, v1g88843, v1g89434, v1g167658, v1g149359 -> RQC complex
v1g88887, v1g180626, v1g122106, v1g142990, v1g223755 -> Activating signal cointegrator 1 complex, and Cyclic phosphodiesterase
v1g87714, v1g98787, v1g165217, v1g184952, v1g189522, v1g171954, v1g214407 -> Protein ufmylation, and Peptidase family C78
v1g157776, v1g82862, v1g239406, v1g180719, v1g90751, v1g201449, v1g240728, v1g202420, v1g94762, v1g202972, v1g98996, v1g232572, v1g101050, v1g104158, v1g52380, v1g110406, v1g70204, v1g30450, v1g113260, v1g210446, v1g244574, v1g211132, v1g74829, v1g189235, v1g118368, v1g190042, v1g212566, v1g119416, v1g213218, v1g18728, v1g122070, v1g77702, v1g214383, v1g124892, v1g124860, v1g246568, v1g71130, v1g215929, v1g70181, v1g10066, v1g12306, v1g174949, v1g40804, v1g139805, v1g40923, v1g222935, v1g223093, v1g224976, v1g225318 -> Mixed, incl. Small regulatory ncRNA processing, and Heterochromatin assembly by small RNA
v1g157776, v1g82862, v1g180719, v1g90751, v1g201449, v1g240728, v1g94762, v1g202972, v1g98996, v1g232572, v1g101050, v1g110406, v1g70204, v1g30450, v1g113260, v1g244574, v1g211132, v1g74829, v1g118368, v1g190042, v1g212566, v1g119416, v1g213218, v1g18728, v1g122070, v1g77702, v1g124892, v1g124860, v1g246568, v1g215929, v1g70181, v1g10066, v1g12306, v1g174949, v1g139805, v1g40923, v1g223093, v1g224976, v1g225318 -> Small regulatory ncRNA processing, and Heterochromatin assembly by small RNA
v1g82862, v1g180719, v1g201449, v1g94762, v1g202972, v1g232572, v1g101050, v1g110406, v1g30450, v1g113260, v1g244574, v1g190042, v1g212566, v1g119416, v1g122070, v1g77702, v1g246568, v1g215929, v1g10066, v1g174949, v1g223093, v1g224976 -> Small interfering RNA (siRNA) biogenesis, and Double-stranded RNA-binding domain
v1g180719, v1g201449, v1g94762, v1g232572, v1g101050, v1g110406, v1g30450, v1g113260, v1g244574, v1g190042, v1g212566, v1g119416, v1g122070, v1g77702, v1g246568, v1g10066, v1g223093 -> Small interfering RNA (siRNA) biogenesis, and Intracellular mRNA localization
v1g180719, v1g201449, v1g94762, v1g232572, v1g101050, v1g212566, v1g119416, v1g122070, v1g77702, v1g246568, v1g10066 -> pre-miRNA processing, and Mid domain of argonaute
v1g180719, v1g94762, v1g101050, v1g119416, v1g10066 -> Ribonuclease III family, and siRNA binding
v1g157776, v1g90751, v1g70204, v1g118368, v1g213218, v1g124892, v1g124860, v1g70181, v1g139805, v1g40923, v1g225318 -> RNA-directed RNA polymerase complex, and Adenosine deaminase/editase
v1g124892, v1g124860, v1g70181, v1g139805, v1g40923 -> AAA domain
v1g202420, v1g52380, v1g210446, v1g214383, v1g40804, v1g222935 -> Mixed, incl. Agenet domain, and Adenosine to inosine editing
v1g79423, v1g199674, v1g93294, v1g95603, v1g232358, v1g203286, v1g241253, v1g183195, v1g205481, v1g103667, v1g108534, v1g108664, v1g245152, v1g245679, v1g121235, v1g214512, v1g246253, v1g191975, v1g127599, v1g131996, v1g134587, v1g175950, v1g8809, v1g223320, v1g151444, v1g151523, v1g224534 -> P granule, and Alpha-protein kinase 1
v1g79423, v1g199674, v1g93294, v1g95603, v1g232358, v1g241253, v1g183195, v1g205481, v1g245679, v1g121235, v1g214512, v1g191975, v1g127599, v1g131996, v1g8809, v1g223320, v1g151444, v1g224534 -> P granule, and piRNA metabolic process
v1g199674, v1g95603, v1g232358, v1g241253, v1g205481, v1g121235, v1g191975, v1g127599, v1g131996, v1g8809, v1g151444, v1g224534 -> piRNA metabolic process, and AAA domain
v1g199674, v1g95603, v1g232358, v1g241253, v1g205481, v1g131996 -> piRNA metabolic process
v1g203286, v1g108534, v1g108664, v1g134587, v1g175950, v1g151523 -> Alpha-protein kinase 1, and Embryonic axis specification
v1g81738, v1g82503, v1g84031, v1g242776, v1g168786, v1g188006, v1g118106, v1g19873 -> Mixed, incl. Negative regulation of mitotic recombination, and ERI-1-like, DEDDh 3-5 exonuclease domain
v1g80940, v1g196821, v1g100746, v1g139490, v1g147068 -> FYN-binding protein 1/2-like, and Trimeric LpxA-like superfamily
v1g196376, v1g79027, v1g79592, v1g81339, v1g178884, v1g160307, v1g86663, v1g231999, v1g38294, v1g239508, v1g199871, v1g199896, v1g88464, v1g202773, v1g23136, v1g243041, v1g209103, v1g112997, v1g115261, v1g115263, v1g21933, v1g115956, v1g116323, v1g117131, v1g211889, v1g245105, v1g76412, v1g233356, v1g12544, v1g128772, v1g217931, v1g217932, v1g217934, v1g133989, v1g134467, v1g135654, v1g220018, v1g220199, v1g19279, v1g7346, v1g223278, v1g2155, v1g223918, v1g7918, v1g151365, v1g224372 -> Mostly uncharacterized, incl. Formation of Senescence-Associated Heterochromatin Foci (SAHF), and CAF-1 complex
v1g196376, v1g79027, v1g79592, v1g81339, v1g178884, v1g160307, v1g86663, v1g38294, v1g239508, v1g199871, v1g199896, v1g202773, v1g23136, v1g243041, v1g209103, v1g112997, v1g115261, v1g21933, v1g115956, v1g116323, v1g117131, v1g211889, v1g245105, v1g76412, v1g233356, v1g12544, v1g217931, v1g217932, v1g217934, v1g134467, v1g135654, v1g220018, v1g220199, v1g19279, v1g223278, v1g2155, v1g223918, v1g7918, v1g151365, v1g224372 -> Mixed, incl. Formation of Senescence-Associated Heterochromatin Foci (SAHF), and CAF-1 complex
v1g196376, v1g79027, v1g79592, v1g81339, v1g178884, v1g160307, v1g86663, v1g38294, v1g239508, v1g199871, v1g199896, v1g202773, v1g209103, v1g112997, v1g115261, v1g21933, v1g115956, v1g116323, v1g117131, v1g211889, v1g245105, v1g233356, v1g12544, v1g217931, v1g217932, v1g134467, v1g135654, v1g220018, v1g19279, v1g223278, v1g2155, v1g223918, v1g7918, v1g151365, v1g224372 -> Mixed, incl. Formation of Senescence-Associated Heterochromatin Foci (SAHF), and CAF-1 complex
v1g196376, v1g79592, v1g81339, v1g178884, v1g160307, v1g86663, v1g38294, v1g199896, v1g202773, v1g112997, v1g115261, v1g21933, v1g115956, v1g116323, v1g117131, v1g211889, v1g245105, v1g233356, v1g12544, v1g217931, v1g217932, v1g134467, v1g135654, v1g220018, v1g19279, v1g223278, v1g2155, v1g223918, v1g151365, v1g224372 -> Mixed, incl. Formation of Senescence-Associated Heterochromatin Foci (SAHF), and CAF-1 complex
v1g79592, v1g81339, v1g178884, v1g160307, v1g86663, v1g199896, v1g202773, v1g112997, v1g115261, v1g21933, v1g115956, v1g116323, v1g117131, v1g211889, v1g245105, v1g233356, v1g12544, v1g134467, v1g135654, v1g19279, v1g223278, v1g2155, v1g223918, v1g151365, v1g224372 -> Mixed, incl. Formation of Senescence-Associated Heterochromatin Foci (SAHF), and CAF-1 complex
v1g79592, v1g178884, v1g160307, v1g86663, v1g202773, v1g112997, v1g21933, v1g115956, v1g116323, v1g117131, v1g211889, v1g245105, v1g233356, v1g134467, v1g135654, v1g19279, v1g223278, v1g223918, v1g151365, v1g224372 -> Mixed, incl. Formation of Senescence-Associated Heterochromatin Foci (SAHF), and CAF-1 complex
v1g178884, v1g160307, v1g86663, v1g202773, v1g112997, v1g115956, v1g116323, v1g117131, v1g211889, v1g245105, v1g134467, v1g19279, v1g223278, v1g223918, v1g151365 -> Formation of Senescence-Associated Heterochromatin Foci (SAHF), and CAF-1 complex
v1g178884, v1g160307, v1g86663, v1g202773, v1g112997, v1g115956, v1g211889, v1g245105, v1g19279, v1g223918 -> Formation of Senescence-Associated Heterochromatin Foci (SAHF), and CAF-1 complex
v1g160307, v1g86663, v1g202773, v1g115956, v1g19279 -> Formation of Senescence-Associated Heterochromatin Foci (SAHF)
v1g237900, v1g158364, v1g39202, v1g82359, v1g236362, v1g197727, v1g239675, v1g200367, FEN1, v1g94785, v1g182679, v1g97672, v1g205056, v1g102735, v1g206509, v1g166542, v1g166761, v1g166966, v1g208115, v1g108642, v1g208764, v1g209079, v1g209082, v1g209438, v1g209585, v1g188209, v1g113922, v1g210850, v1g244659, v1g211009, v1g18425, v1g171280, v1g121396, v1g121468, v1g123738, v1g11039, v1g125757, v1g246872, v1g129738, v1g130169, v1g130162, v1g193548, v1g132328, v1g247824, v1g247825, v1g138657, v1g7216, v1g146476, v1g222714, v1g222786, v1g223444, v1g152036, v1g156451, v1g225758 -> HDR through Single Strand Annealing (SSA), and Rad51
v1g237900, v1g39202, v1g82359, v1g236362, v1g197727, v1g239675, v1g200367, v1g94785, v1g97672, v1g205056, v1g102735, v1g206509, v1g208115, v1g108642, v1g208764, v1g209585, v1g113922, v1g210850, v1g211009, v1g18425, v1g171280, v1g123738, v1g11039, v1g246872, v1g129738, v1g130169, v1g130162, v1g247824, v1g247825, v1g138657, v1g146476, v1g223444, v1g152036, v1g156451, v1g225758 -> Presynaptic phase of homologous DNA pairing and strand exchange, and Removal of the Flap Intermediate
v1g237900, v1g39202, v1g82359, v1g236362, v1g197727, v1g239675, v1g94785, v1g97672, v1g102735, v1g206509, v1g208115, v1g208764, v1g113922, v1g210850, v1g211009, v1g171280, v1g123738, v1g11039, v1g246872, v1g130169, v1g130162, v1g138657, v1g146476, v1g223444, v1g152036, v1g156451, v1g225758 -> Mixed, incl. Presynaptic phase of homologous DNA pairing and strand exchange, and DNA replication factor A complex
v1g237900, v1g236362, v1g197727, v1g239675, v1g94785, v1g97672, v1g206509, v1g208764, v1g210850, v1g211009, v1g171280, v1g123738, v1g130169, v1g130162, v1g223444, v1g152036, v1g225758 -> Mixed, incl. Removal of the Flap Intermediate, and 3-5 exonuclease
v1g237900, v1g236362, v1g239675, v1g94785, v1g97672, v1g206509, v1g171280, v1g130169, v1g130162, v1g152036, v1g225758 -> Mixed, incl. DNA replication factor A complex, and DNA replication, removal of RNA primer
v1g237900, v1g236362, v1g239675, v1g97672, v1g171280 -> DNA replication factor A complex, and DNA recombinase assembly
v1g208115, v1g113922, v1g11039, v1g246872, v1g146476, v1g156451 -> Rad51, and H4 histone acetyltransferase activity
v1g200367, v1g108642, v1g209585, v1g18425, v1g129738, v1g247824, v1g247825 -> RecQ family helicase-topoisomerase III complex, and DNA secondary structure binding
v1g158364, FEN1, v1g166542, v1g166761, v1g166966, v1g209079, v1g209082, v1g188209, v1g244659, v1g121396, v1g121468, v1g125757, v1g193548, v1g132328, v1g222714, v1g222786 -> DNA replication factor C complex, and DNA clamp superfamily
v1g158364, v1g166542, v1g166761, v1g166966, v1g209082, v1g121396, v1g121468, v1g125757, v1g193548, v1g222714, v1g222786 -> DNA clamp superfamily, and DNA replication factor C complex
v1g166542, v1g166761, v1g166966, v1g209082, v1g125757 -> Replication factor C, C-terminal, and DNA clamp loader activity
v1g79311, v1g238046, v1g89666, v1g163148, v1g95776, v1g95659, v1g95716, v1g242707, v1g104131, v1g168196, v1g112203, v1g119262, v1g171012, v1g245550, v1g246110, v1g130385, v1g139755, v1g5939, v1g145330, v1g8766, v1g225594 -> Mixed, incl. Sensing of DNA Double Strand Breaks, and Breast cancer carboxy-terminal domain
